EMBL GEMs Mycetocola miduiensis CGMCC 1 11101: Fatty acid activation
Organism: Mycetocola miduiensis CGMCC 1 11101
3 reactions and 3 genes.
The model file names no subsystems; reactions are grouped by the subsystem or pathway that their identifiers have in BiGG, VMH, KEGG or MetaCyc, so a group may be only a fragment of its pathway.

reaction | equation | compartment | EC | gene rule | PMID
Fatty acid  CoA ligase  hexadecanoate | ATP + Coenzyme A + Hexadecanoate (n-C16:0) → AMP + Palmitoyl-CoA (n-C16:0CoA) + Diphosphate | cytosol | 6.2.1.3 | WP_090709858.1 or WP_090711651.1 or WP_090712066.1 | -
Fatty acid  CoA ligase  hexadecenoate | ATP + Coenzyme A + Hexadecenoate (n-C16:1) → AMP + Hexadecenoyl-CoA (n-C16:1CoA) + Diphosphate | cytosol | - | WP_090711651.1 or WP_090712066.1 | -
Fatty acid  CoA ligase  octadecenoate | ATP + Coenzyme A + Octadecenoate (n-C18:1) → AMP + Octadecenoyl-CoA (n-C18:1CoA) + Diphosphate | cytosol | - | WP_090711651.1 or WP_090712066.1 | -

Genes: WP_090709858.1, WP_090711651.1, WP_090712066.1